Coenzyme A biosynthesis in Truepera radiovictrix DSM 17093

Class: Cofactor biosynthesis. Proteins placed by automatic annotation (unreviewed entries).

Sub-pathway: CoA from (R)-pantothenate
Step 1 of 5: pantothenate kinase (EC 2.7.1.33). Genes: coaA (Trad_1619, D7CY99)
  (R)-pantothenate + ATP = (R)-4'-phosphopantothenate + ADP + H(+) [RHEA:16373]
Step 3 of 5: phosphopantothenoylcysteine decarboxylase (EC 4.1.1.36); phosphopantothenate--cysteine ligase (CTP) (EC 6.3.2.5). Genes: coaBC (Trad_0325, D7CRH4)
  N-[(R)-4-phosphopantothenoyl]-L-cysteine + H(+) = (R)-4'-phosphopantetheine + CO2 [RHEA:16793]
  (R)-4'-phosphopantothenate + L-cysteine + CTP = N-[(R)-4-phosphopantothenoyl]-L-cysteine + CMP + diphosphate + H(+) [RHEA:19397]
Step 4 of 5: pantetheine-phosphate adenylyltransferase (EC 2.7.7.3). Genes: coaD (Trad_0554, D7CSS4)
  (R)-4'-phosphopantetheine + ATP + H(+) = 3'-dephospho-CoA + diphosphate [RHEA:19801]
Step 5 of 5: dephospho-CoA kinase (EC 2.7.1.24). Genes: coaE (Trad_2562, D7CTX1)
  3'-dephospho-CoA + ATP = ADP + CoA + H(+) [RHEA:18245]
